7,8-dihydroneopterin triphosphate biosynthesis in Microvirga subterranea

Class: Cofactor biosynthesis. Proteins placed by automatic annotation (unreviewed entries).

Sub-pathway: 7,8-dihydroneopterin triphosphate from GTP
Step 1 of 1: GTP cyclohydrolase I (EC 3.5.4.16). Genes: folE (DES45_102385, A0A370HRS4), DES45_101412 (A0A370HUS2)
  GTP + H2O = 7,8-dihydroneopterin 3'-triphosphate + formate + H(+) [RHEA:17473]
